# Cell cycle organisation > germline development > central cell fertilization > regulatory factor (GLAUCE)

Organism: Elaeis guineensis
Source: MapMan bin assignment (PLAZA 5.0)

Genes assigned to this bin (1):
- p5.00_sc00110_p0011

Identifier: 13.7.3.1
Parent bin: Cell cycle organisation > germline development > central cell fertilization
